A KEGG organism pathway
Organism: Pyrus communis (pear) (Eukaryotes > Plants > Eudicots > Rose family)
Projected from a reference pathway through KEGG orthologs, so not all of it need apply to this organism.
Only part of this genome's gene assignments is listed here.

Reactions:
* Iminoaspartate => Quinolinate. Quinolinate + 2 H2O + Orthophosphate <=> Iminoaspartate + Glycerone phosphate (R04292, EC 2.5.1.72). Catalysed by quinolinate synthase: QS (137709892).
* Quinolinate => Nicotinate D-ribonucleotide. Nicotinate D-ribonucleotide + Diphosphate + CO2 <=> Quinolinate + 5-Phospho-alpha-D-ribose 1-diphosphate (R03348, EC 2.4.2.19). Catalysed by nicotinate-nucleotide pyrophosphorylase (carboxylating): QPT (137731583).
* Nicotinate D-ribonucleotide => Nicotinate D-ribonucleoside. Nicotinate D-ribonucleotide + H2O <=> Nicotinate D-ribonucleoside + Orthophosphate (R03346, EC 3.1.3.-). Catalysed by pyrimidine and pyridine-specific 5'-nucleotidase: 137738758.
* Deamino-NAD+ => Nicotinate D-ribonucleotide. Deamino-NAD+ + H2O <=> AMP + Nicotinate D-ribonucleotide (R03004, EC 3.6.1.22, 3.6.1.9). Catalysed by ectonucleotide pyrophosphatase/phosphodiesterase family member 1/3: 137747687; NAD+ diphosphatase: 137747627.
* NAD+ => Nicotinamide D-ribonucleotide. NAD+ + H2O <=> AMP + Nicotinamide D-ribonucleotide (R00103, EC 3.6.1.22, 3.6.1.9). Catalysed by ectonucleotide pyrophosphatase/phosphodiesterase family member 1/3: 137747687; NAD+ diphosphatase: 137747627.
* Nicotinamide D-ribonucleotide => Nicotinamide-beta-riboside. Nicotinamide D-ribonucleotide + H2O <=> Nicotinamide-beta-riboside + Orthophosphate (R02323, EC 3.1.3.-). Catalysed by pyrimidine and pyridine-specific 5'-nucleotidase: 137738758.

The pathway described above: Nicotinate and nicotinamide metabolism - Pyrus communis (pear)
KEGG pathway pcox00760
Class: Metabolism > Metabolism of cofactors and vitamins
